Riboflavin biosynthesis in Kineobactrum sediminis

Class: Cofactor biosynthesis. Proteins placed by automatic annotation (unreviewed entries).

Sub-pathway: 2-hydroxy-3-oxobutyl phosphate from D-ribulose 5-phosphate
Step 1 of 1: 3,4-dihydroxy-2-butanone-4-phosphate synthase (EC 4.1.99.12). Genes: ribB (CWI75_13365, A0A2N5Y011), ribB (CWI75_09570, A0A2N5Y343)
  D-ribulose 5-phosphate = (2S)-2-hydroxy-3-oxobutyl phosphate + formate + H(+) [RHEA:18457]

Sub-pathway: 5-amino-6-(D-ribitylamino)uracil from GTP
Step 1 of 4: GTP cyclohydrolase II (EC 3.5.4.25). Genes: ribA (CWI75_13335, A0A2N5Y017)
  GTP + 4 H2O = 2,5-diamino-6-hydroxy-4-(5-phosphoribosylamino)-pyrimidine + formate + 2 phosphate + 3 H(+) [RHEA:23704]
Step 2 of 4: diaminohydroxyphosphoribosylaminopyrimidine deaminase (EC 3.5.4.26); 5-amino-6-(5-phosphoribosylamino)uracil reductase (EC 1.1.1.193). Genes: ribD (CWI75_13375, A0A2N5Y0E7)
  2,5-diamino-6-hydroxy-4-(5-phosphoribosylamino)-pyrimidine + H2O + H(+) = 5-amino-6-(5-phospho-D-ribosylamino)uracil + NH4(+) [RHEA:21868]
  5-amino-6-(5-phospho-D-ribitylamino)uracil + NADP(+) = 5-amino-6-(5-phospho-D-ribosylamino)uracil + NADPH + H(+) [RHEA:17845]

Sub-pathway: riboflavin from 2-hydroxy-3-oxobutyl phosphate and 5-amino-6-(D-ribitylamino)uracil
Step 1 of 2: 6,7-dimethyl-8-ribityllumazine synthase (EC 2.5.1.78). Genes: ribH (CWI75_13360, A0A2N5Y020)
  (2S)-2-hydroxy-3-oxobutyl phosphate + 5-amino-6-(D-ribitylamino)uracil = 6,7-dimethyl-8-(1-D-ribityl)lumazine + phosphate + 2 H2O + H(+) [RHEA:26152]
